# Arginine biosynthesis - Paludisphaera borealis
KEGG pathway pbor00220
Organism: Paludisphaera borealis (Prokaryotes > Bacteria > Planctomycetota > Paludisphaera)
The steps and any description are KEGG's general ones. This genome's genes are matched to them by orthology.
Class: Metabolism > Amino acid metabolism

Ornithine biosynthesis, glutamate => ornithine (module M00028, complete in this genome)
1. L-Glutamate => N-Acetyl-L-glutamate. Acetyl-CoA + L-Glutamate <=> CoA + N-Acetyl-L-glutamate (R00259, EC 2.3.1.1). Catalysed by amino-acid N-acetyltransferase: argA (BSF38_00525); glutamate N-acetyltransferase / amino-acid N-acetyltransferase: argJ (BSF38_04380).
2. N-Acetyl-L-glutamate => N-Acetyl-L-glutamate 5-phosphate. ATP + N-Acetyl-L-glutamate <=> ADP + N-Acetyl-L-glutamate 5-phosphate (R02649, EC 2.7.2.8). Catalysed by acetylglutamate kinase: argB (BSF38_04373).
3. N-Acetyl-L-glutamate 5-phosphate => N-Acetyl-L-glutamate 5-semialdehyde. N-Acetyl-L-glutamate 5-semialdehyde + Orthophosphate + NADP+ <=> N-Acetyl-L-glutamate 5-phosphate + NADPH + H+ (R03443, EC 1.2.1.38). Catalysed by N-acetyl-gamma-glutamyl-phosphate reductase: argC (BSF38_04968).
4. N-Acetyl-L-glutamate 5-semialdehyde => N-Acetylornithine. N-Acetylornithine + 2-Oxoglutarate <=> N-Acetyl-L-glutamate 5-semialdehyde + L-Glutamate (R02283, EC 2.6.1.11). Catalysed by acetylornithine/N-succinyldiaminopimelate aminotransferase: argD_2 (BSF38_04374).
5. N-Acetylornithine <=> L-Ornithine. N-Acetylornithine + L-Glutamate <=> L-Ornithine + N-Acetyl-L-glutamate (R02282, EC 2.3.1.35). Catalysed by glutamate N-acetyltransferase / amino-acid N-acetyltransferase: argJ.

Arginine biosynthesis, ornithine => arginine (module M00844, complete in this genome)
1. Carbamoyl phosphate + L-Ornithine => L-Citrulline. Carbamoyl phosphate + L-Ornithine <=> Orthophosphate + L-Citrulline (R01398, EC 2.1.3.3). Catalysed by ornithine carbamoyltransferase: argF (BSF38_04375).
2. L-Citrulline + L-Aspartate => N-(L-Arginino)succinate. ATP + L-Citrulline + L-Aspartate <=> AMP + Diphosphate + N-(L-Arginino)succinate (R01954, EC 6.3.4.5). Catalysed by argininosuccinate synthase: argG (BSF38_03092).
3. N-(L-Arginino)succinate => L-Arginine + Fumarate. N-(L-Arginino)succinate <=> Fumarate + L-Arginine (R01086, EC 4.3.2.1). Catalysed by argininosuccinate lyase: argH (BSF38_03071).

Ornithine-ammonia cycle (module M00978, partly present)
1. Ammonia => L-Glutamine. ATP + L-Glutamate + Ammonia <=> ADP + Orthophosphate + L-Glutamine (R00253, EC 6.3.1.2). Catalysed by glutamine synthetase: glnA_1 (BSF38_00892), glnA_2 (BSF38_01592).
2. L-Glutamine => Carbamoyl phosphate. 2 ATP + L-Glutamine + HCO3- + H2O <=> 2 ADP + Orthophosphate + L-Glutamate + Carbamoyl phosphate (R00575, EC 6.3.5.5). Catalysed by carbamoyl-phosphate synthase small subunit: carA (BSF38_01496).
3. Carbamoyl phosphate => L-Citrulline. Reaction R01398 (argF), as in step 1 of module M00844.
4. L-Citrulline => N-(L-Arginino)succinate. Reaction R01954 (argG), as in step 2 of module M00844.
5. N-(L-Arginino)succinate => L-Arginine. Reaction R01086 (argH), as in step 3 of module M00844.
6. L-Arginine => CO2 + Ammonia. L-Arginine + 2 H2O <=> L-Ornithine + CO2 + 2 Ammonia (R13308, EC 3.5.3.27). Catalysed by arginine dihydrolase: BSF38_05621.

Further reactions
* L-Glutamate <=> Ammonia. L-Glutamate + NAD+ + H2O <=> 2-Oxoglutarate + Ammonia + NADH + H+ (R00243, EC 1.4.1.3). Catalysed by glutamate dehydrogenase (NAD(P)+): gdhA_1 (BSF38_04013).
* L-Glutamate <=> Ammonia. L-Glutamate + NADP+ + H2O <=> 2-Oxoglutarate + Ammonia + NADPH + H+ (R00248, EC 1.4.1.3, 1.4.1.4). Catalysed by glutamate dehydrogenase (NAD(P)+): gdhA_1; glutamate dehydrogenase (NADP+): gdhA_2 (BSF38_04298).
* L-Glutamine => Ammonia. L-Glutamine + H2O <=> L-Glutamate + Ammonia (R00256, EC 3.5.1.2, 6.3.5.5). Catalysed by glutaminase: glsA1 (BSF38_05673); carbamoyl-phosphate synthase small subunit: carA; phosphoribosylformylglycinamidine synthase subunit PurQ / glutaminase: purL_2 (BSF38_05668).
* Urea => Ammonia + HCO3-. Urea + 2 H2O <=> HCO3- + 2 Ammonia (R13420, EC 3.5.1.5). Catalysed by urease subunit alpha: ureC_1 (BSF38_00982); urease subunit beta: ureB_1 (BSF38_00983), ureB_2 (BSF38_02146); urease subunit gamma: ureA2 (BSF38_00984), ureA (BSF38_02145).
* 2-Oxoglutarate => L-Glutamate. L-Aspartate + 2-Oxoglutarate <=> Oxaloacetate + L-Glutamate (R00355, EC 2.6.1.1). Catalysed by aspartate aminotransferase: BSF38_05068.

Modules complete in this genome
* Ornithine biosynthesis, glutamate => ornithine (M00028)
* Arginine biosynthesis, ornithine => arginine (M00844)
